Benzoate degradation - Azospirillum thiophilum
KEGG pathway ati00362
Organism: Azospirillum thiophilum (Prokaryotes > Bacteria > Alphaproteobacteria > Azospirillum)
Derived from the reference map by orthology, which does not show that the pathway is active here.
Class: Metabolism > Xenobiotics biodegradation and metabolism

Reactions:
* 2-Oxo-2,3-dihydrofuran-5-acetate => 3-Oxoadipate. 2-Oxo-2,3-dihydrofuran-5-acetate + H2O <=> 3-Oxoadipate (R02991, EC 3.1.1.24). Catalysed by 3-oxoadipate enol-lactonase: AL072_23780.
* Cyclohexane-1-carboxylate => trans-4-Hydroxycyclohexanecarboxylate. Cyclohexane-1-carboxylate + 2 Reduced ferredoxin + Oxygen + 2 H+ <=> trans-4-Hydroxycyclohexanecarboxylate + 2 Oxidized ferredoxin + H2O (R13327, EC 1.14.15.40). Catalysed by ferredoxin, 2Fe-2S: AL072_08760.
* 2-Hydroxy-2,4-pentadienoate => 4-Hydroxy-2-oxopentanoate. 2-Hydroxy-2,4-pentadienoate + H2O <=> 4-Hydroxy-2-oxopentanoate (R02601, EC 4.2.1.80). Catalysed by 2-keto-4-pentenoate hydratase: AL072_29115.
* 2-Hydroxymuconate <=> gamma-Oxalocrotonate (R03966, EC 5.3.2.6). Catalysed by 4-oxalocrotonate tautomerase: AL072_12225.
* 2-Maleylacetate => 3-Oxoadipate. 3-Oxoadipate + NAD+ <=> 2-Maleylacetate + NADH + H+ (R02988, EC 1.3.1.32). Catalysed by maleylacetate reductase: AL072_26845.
* 3-Oxoadipyl-CoA => Succinyl-CoA + Acetyl-CoA. Succinyl-CoA + Acetyl-CoA <=> CoA + 3-Oxoadipyl-CoA (R00829, EC 2.3.1.16, 2.3.1.174). Catalysed by acetyl-CoA acyltransferase: AL072_15430, AL072_16225; 3-oxoadipyl-CoA thiolase: AL072_16300, AL072_22430, AL072_23785, AL072_23975.
* 2-Maleylacetate => 3-Oxoadipate. 3-Oxoadipate + NADP+ <=> 2-Maleylacetate + NADPH + H+ (R02989, EC 1.3.1.32). Catalysed by maleylacetate reductase: AL072_26845.
* 3,4-Dihydroxybenzoate => 3-Carboxy-cis,cis-muconate. 3,4-Dihydroxybenzoate + Oxygen <=> 3-Carboxy-cis,cis-muconate (R01631, EC 1.13.11.3). Catalysed by protocatechuate 3,4-dioxygenase, alpha subunit: AL072_23760; protocatechuate 3,4-dioxygenase, beta subunit: AL072_23765.
* 3-Carboxy-cis,cis-muconate => 2-Carboxy-2,5-dihydro-5-oxofuran-2-acetate. 2-Carboxy-2,5-dihydro-5-oxofuran-2-acetate <=> 3-Carboxy-cis,cis-muconate (R03307, EC 5.5.1.2). Catalysed by 3-carboxy-cis,cis-muconate cycloisomerase: AL072_23770.
* 2-Carboxy-2,5-dihydro-5-oxofuran-2-acetate <=> 2-Oxo-2,3-dihydrofuran-5-acetate. 2-Carboxy-2,5-dihydro-5-oxofuran-2-acetate <=> 2-Oxo-2,3-dihydrofuran-5-acetate + CO2 (R03470, EC 4.1.1.44). Catalysed by 4-carboxymuconolactone decarboxylase: AL072_17735, AL072_23775, AL072_30875.
* Parapyruvate => Pyruvate. Parapyruvate <=> 2 Pyruvate (R00008, EC 4.1.3.17). Catalysed by 4-hydroxy-4-methyl-2-oxoglutarate aldolase: AL072_01930, AL072_07425, AL072_18465.
* 4-Hydroxybenzoate <=> 3,4-Dihydroxybenzoate. 4-Hydroxybenzoate + Oxygen + NADPH + H+ <=> 3,4-Dihydroxybenzoate + NADP+ + H2O (R01298, EC 1.14.13.2). Catalysed by p-hydroxybenzoate 3-monooxygenase: AL072_23615.
* 4-Hydroxybenzoyl-CoA => 4-Hydroxybenzoate. 4-Hydroxybenzoyl-CoA + H2O <=> 4-Hydroxybenzoate + CoA (R01301, EC 3.1.2.23). Catalysed by 4-hydroxybenzoyl-CoA thioesterase: AL072_23335.
* 3-Hydroxypimeloyl-CoA => 3-Oxopimeloyl-CoA. 3-Hydroxypimeloyl-CoA + NAD+ <=> 3-Oxopimeloyl-CoA + NADH + H+ (R05305, EC 1.1.1.35). Catalysed by 3-hydroxyacyl-CoA dehydrogenase: AL072_14265, AL072_15435, AL072_22465.
* 3-Oxopimeloyl-CoA => Glutaryl-CoA. 3-Oxopimeloyl-CoA + CoA <=> Glutaryl-CoA + Acetyl-CoA (R05586, EC 2.3.1.16). Catalysed by acetyl-CoA acyltransferase: AL072_15430, AL072_16225.
* Glutaryl-CoA => Crotonoyl-CoA. Glutaryl-CoA + Electron-transferring flavoprotein <=> Crotonoyl-CoA + Reduced electron-transferring flavoprotein + CO2 (R02488, EC 1.3.8.6). Catalysed by glutaryl-CoA dehydrogenase: AL072_24330.
* Crotonoyl-CoA => (S)-3-Hydroxybutanoyl-CoA. (S)-3-Hydroxybutanoyl-CoA <=> Crotonoyl-CoA + H2O (R03026, EC 4.2.1.17). Catalysed by enoyl-CoA hydratase: AL072_03910.
* (S)-3-Hydroxybutanoyl-CoA => Acetoacetyl-CoA. (S)-3-Hydroxybutanoyl-CoA + NADP+ <=> Acetoacetyl-CoA + NADPH + H+ (R01976, EC 1.1.1.157). Catalysed by 3-hydroxybutyryl-CoA dehydrogenase: AL072_16230, AL072_16305, AL072_16320, AL072_16325, AL072_16510, AL072_23985, AL072_28615, AL072_30080.
* Acetoacetyl-CoA => Acetyl-CoA. 2 Acetyl-CoA <=> CoA + Acetoacetyl-CoA (R00238, EC 2.3.1.16, 2.3.1.9). Catalysed by acetyl-CoA C-acetyltransferase: AL072_07380, AL072_16980, AL072_21665, AL072_21880, AL072_27160, AL072_27615, AL072_28335; acetyl-CoA acyltransferase: AL072_15430, AL072_16225.
* Glutaconyl-1-CoA => Crotonoyl-CoA. Glutaconyl-1-CoA <=> Crotonoyl-CoA + CO2 (R03028, EC 1.3.8.6, 7.2.4.5). Catalysed by carboxybiotin decarboxylase: AL072_31110.
* 3-Hydroxybenzoate => 2,5-Dihydroxybenzoate. 3-Hydroxybenzoate + Oxygen + NADH + H+ <=> 2,5-Dihydroxybenzoate + NAD+ + H2O (R02589, EC 1.14.13.24). Catalysed by 3-hydroxybenzoate 6-monooxygenase: AL072_21230.
* 4-Carboxy-4-hydroxy-2-oxoadipate <=> Oxaloacetate + Pyruvate (R00350, EC 4.1.3.17). Catalysed by 4-hydroxy-4-methyl-2-oxoglutarate aldolase: AL072_01930, AL072_07425, AL072_18465.
